IMP biosynthesis via salvage pathway in Peptoniphilus duerdenii ATCC BAA-1640

Class: Purine metabolism. Proteins placed by automatic annotation (unreviewed entries).

Sub-pathway: IMP from hypoxanthine
Step 1 of 1: hypoxanthine phosphoribosyltransferase (EC 2.4.2.8). Genes: hpt (HMPREF9225_1422, E0NMN3), hpt (HMPREF9225_1899, E0NP10)
  GMP + diphosphate = guanine + 5-phospho-alpha-D-ribose 1-diphosphate [RHEA:25424]
  IMP + diphosphate = hypoxanthine + 5-phospho-alpha-D-ribose 1-diphosphate [RHEA:17973]
